Pathway: Glycolysis / Gluconeogenesis - Microbacterium proteolyticum
KEGG pathway mprl00010
Organism: Microbacterium proteolyticum (Prokaryotes > Bacteria > Actinomycetota > Microbacterium)
The steps and any description are KEGG's general ones. This genome's genes are matched to them by orthology.
Only part of this genome's gene assignments is listed here.
Class: Metabolism > Carbohydrate metabolism

[Gluconeogenesis, oxaloacetate => fructose-6P (module M00003, complete in this genome)]
(1) Oxaloacetate => Phosphoenolpyruvate. GTP + Oxaloacetate <=> GDP + Phosphoenolpyruvate + CO2 (R00431, EC 4.1.1.32). Catalysed by phosphoenolpyruvate carboxykinase (GTP): AB0870_03920. Alternatively: ITP + Oxaloacetate <=> IDP + Phosphoenolpyruvate + CO2 (R00726, EC 4.1.1.32). Catalysed by phosphoenolpyruvate carboxykinase (GTP): AB0870_03920.
(2) Phosphoenolpyruvate <=> 2-Phospho-D-glycerate. 2-Phospho-D-glycerate <=> Phosphoenolpyruvate + H2O (R00658, EC 4.2.1.11). Catalysed by enolase 1/2/3: eno (AB0870_10635).
(3) 2-Phospho-D-glycerate <=> 3-Phospho-D-glycerate. Reaction R01518.
(4) 3-Phospho-D-glycerate <=> 3-Phospho-D-glyceroyl phosphate. Reaction R01512.
(5) 3-Phospho-D-glyceroyl phosphate <=> D-Glyceraldehyde 3-phosphate. D-Glyceraldehyde 3-phosphate + Orthophosphate + NAD+ <=> 3-Phospho-D-glyceroyl phosphate + NADH + H+ (R01061, EC 1.2.1.12). Catalysed by glyceraldehyde 3-phosphate dehydrogenase (phosphorylating): gap (AB0870_06920).
(6) D-Glyceraldehyde 3-phosphate <=> Glycerone phosphate. Reaction R01015.
(7) Glycerone phosphate + D-Glyceraldehyde 3-phosphate <=> D-Fructose 1,6-bisphosphate. Reaction R01068.
(8) D-Fructose 1,6-bisphosphate => D-Fructose 6-phosphate. D-Fructose 1,6-bisphosphate + H2O <=> D-Fructose 6-phosphate + Orthophosphate (R00762, EC 3.1.3.11). Catalysed by fructose-1,6-bisphosphatase II: glpX (AB0870_10490).

[Further reactions]
- alpha-D-Glucose => alpha-D-Glucose 6-phosphate. Polyphosphate + alpha-D-Glucose <=> Polyphosphate + alpha-D-Glucose 6-phosphate (R02189, EC 2.7.1.63). Catalysed by polyphosphate glucokinase: ppgK (AB0870_08055).
- Phosphoenolpyruvate => Pyruvate. ATP + Pyruvate <=> ADP + Phosphoenolpyruvate (R00200, EC 2.7.1.40). Catalysed by pyruvate kinase: pyk (AB0870_07455).
- Pyruvate + Thiamin diphosphate => 2-(alpha-Hydroxyethyl)thiamine diphosphate. Pyruvate + Thiamin diphosphate <=> 2-(alpha-Hydroxyethyl)thiamine diphosphate + CO2 (R00014, EC 1.2.4.1). Catalysed by pyruvate dehydrogenase E1 component: aceE (AB0870_08505).
- 2-(alpha-Hydroxyethyl)thiamine diphosphate + Enzyme N6-(lipoyl)lysine <=> [Dihydrolipoyllysine-residue acetyltransferase] S-acetyldihydrolipoyllysine + Thiamin diphosphate (R03270, EC 1.2.4.1). Catalysed by pyruvate dehydrogenase E1 component: aceE.
- Enzyme N6-(dihydrolipoyl)lysine <=> Enzyme N6-(lipoyl)lysine. Enzyme N6-(dihydrolipoyl)lysine + NAD+ <=> Enzyme N6-(lipoyl)lysine + NADH + H+ (R07618, EC 1.8.1.4). Catalysed by dihydrolipoyl dehydrogenase: lpdA (AB0870_06235), lpdA (AB0870_07980).
- beta-D-Glucose => beta-D-Glucose 6-phosphate. Polyphosphate + beta-D-Glucose <=> Polyphosphate + beta-D-Glucose 6-phosphate (R02187, EC 2.7.1.63). Catalysed by polyphosphate glucokinase: ppgK.
- Acetate => Acetyl-CoA. ATP + Acetate + CoA <=> AMP + Diphosphate + Acetyl-CoA (R00235, EC 6.2.1.1). Catalysed by acetyl-CoA synthetase: acs (AB0870_12515).
- Acetaldehyde <=> Acetate. Acetaldehyde + NADP+ + H2O <=> Acetate + NADPH + H+ (R00711, EC 1.2.1.-). Catalysed by aldehyde dehydrogenase: AB0870_17805.
- D-Glucose 1-phosphate <=> alpha-D-Glucose 6-phosphate (R00959, EC 5.4.2.2). Catalysed by phosphoglucomutase: pgm (AB0870_15165).

[Modules complete in this genome]
- Glycolysis, core module involving three-carbon compounds (M00002)
- Gluconeogenesis, oxaloacetate => fructose-6P (M00003)
- Glycolysis (Embden-Meyerhof pathway), glucose => pyruvate (M00001)
